# Protein homeostasis > protein quality control > smallHsp holdase chaperone activities > class-P protein

Organism: Dioscorea dumetorum
Source: MapMan bin assignment (PLAZA 5.0)

Genes assigned to this bin (1):
- DDU613G0474

Identifier: 19.1.8.11
Parent bin: Protein homeostasis > protein quality control > smallHsp holdase chaperone activities
